# Peroxisome - Shinella sumterensis
KEGG pathway ssum04146
Organism: Shinella sumterensis (Prokaryotes > Bacteria > Alphaproteobacteria > Shinella)
Projected from a reference pathway through KEGG orthologs, so not all of it need apply to this organism.
Class: Cellular Processes > Transport and catabolism

Peroxisomes are essential organelles that play a key role in redox signalling and lipid homeostasis. They contribute to many crucial metabolic processes such as fatty acid oxidation, biosynthesis of ether lipids and free radical detoxification. The biogenesis of peroxisomes starts with the early peroxins PEX3, PEX16 and PEX19 and proceeds via several steps. The import of membrane proteins into peroxisomes needs PEX19 for recognition, targeting and insertion via docking at PEX3. Matrix proteins in the cytosol are recognized by peroxisomal targeting signals (PTS) and transported to the docking complex at the peroxisomal membrane. Peroxisomes' deficiencies lead to severe and often fatal inherited peroxisomal disorders (PD). PDs are usually classified in two groups. The first group is disorders of peroxisome biogenesis which include Zellweger syndrome, and the second group is single peroxisomal enzyme deficiencies.

Genes:
- Q9314_08695: long-chain-fatty-acid--CoA ligase [K01897; EC 6.2.1.3]
- nudC (Q9314_08100): NAD(+) diphosphatase [K03426; EC 3.6.1.22]
- Q9314_00005: NADP-dependent isocitrate dehydrogenase [K00031; EC 1.1.1.42]
- Q9314_22580: NADP-dependent isocitrate dehydrogenase [K00031; EC 1.1.1.42]
- Q9314_26235: hydroxymethylglutaryl-CoA lyase [K01640; EC 4.1.3.4]
- catE (Q9314_20760): catalase C [K03781; EC 1.11.1.6]
- Q9314_04660: superoxide dismutase family protein [K04565; EC 1.15.1.1]
- Q9314_05750: superoxide dismutase [K04564; EC 1.15.1.1]
